Tetrahydrofolate biosynthesis in Silvanigrella paludirubra

Class: Cofactor biosynthesis. Proteins placed by automatic annotation (unreviewed entries).

Sub-pathway: 7,8-dihydrofolate from 2-amino-4-hydroxy-6-hydroxymethyl-7,8-dihydropteridine diphosphate and 4-aminobenzoate
Step 2 of 2: tetrahydrofolate synthase (EC 6.3.2.17); dihydrofolate synthase (EC 6.3.2.12). Genes: GCL60_09365 (A0A6N6VSE9)
  (6S)-5,6,7,8-tetrahydrofolyl-(gamma-L-Glu)(n) + L-glutamate + ATP = (6S)-5,6,7,8-tetrahydrofolyl-(gamma-L-Glu)(n+1) + ADP + phosphate + H(+) [RHEA:10580]
  7,8-dihydropteroate + L-glutamate + ATP = 7,8-dihydrofolate + ADP + phosphate + H(+) [RHEA:23584]
  10-formyltetrahydrofolyl-(gamma-L-Glu)(n) + L-glutamate + ATP = 10-formyltetrahydrofolyl-(gamma-L-Glu)(n+1) + ADP + phosphate + H(+) [RHEA:51904]
  (6R)-5,10-methylenetetrahydrofolyl-(gamma-L-Glu)(n) + L-glutamate + ATP = (6R)-5,10-methylenetetrahydrofolyl-(gamma-L-Glu)(n+1) + ADP + phosphate + H(+) [RHEA:51912]

Not placed at a step:
Other members. Genes: folK (GCL60_07000, A0A6N6VUI6)
